Organism: Petunia axillaris
Source: MapMan bin assignment (PLAZA 5.0)

Genes assigned to this bin (1):
- Peaxi162Scf00391g00732

MapMan bin: RNA processing > RNA modification > methylthiolation > tRNA methylthiotransferase
Identifier: 16.5.6.1
Parent bin: RNA processing > RNA modification > methylthiolation
